brassinosteroids inactivation

Organism: Spirodela polyrhiza
Source: SpirodelaCyc enzyme list, placed on PMN pathways by enzyme name (computationally predicted pathway/genome database)

Reaction steps:
1. castasterone + 3'-phosphoadenylyl-sulfate => a castasterone-sulfate + adenosine 3',5'-bisphosphate (EC 2.8.2; RXN-10876)
   no enzyme is linked to this step in the database
2. brassinolide + 3'-phosphoadenylyl-sulfate => a brassinolide sulfate + adenosine 3',5'-bisphosphate (EC 2.8.2; RXN-10875)
   no enzyme is linked to this step in the database
3. brassinolide + UDP-α-D-glucose => brassinolide-23-O-glucoside + UDP + H+ (EC 2.4.1; RXNQT-4397)
   no enzyme is linked to this step in the database
4. castasterone + UDP-α-D-glucose => castasterone-23-O-glucoside + UDP + H+ (EC 2.4.1; RXNQT-4398)
   no enzyme is linked to this step in the database
5. brassinolide + dioxygen + a reduced two electron carrier => 26-hydroxybrassinolide + H2O + an oxidized electron carrier (RXN-11541)
   enzyme: brassinolide C-26 hydroxylase, encoded by SPIPO0G0045100, SPIPO0G0084100, SPIPO2G0101400, SPIPO2G0101300, SPIPO18G0030300, SPIPO21G0005700, SPIPO6G0014900
6. castasterone + dioxygen + a reduced two electron carrier => 26-hydroxycastasterone + H2O + an oxidized electron carrier (EC 1.14.14; RXN-11540)
   enzyme: castasterone C-26 hydroxylase, encoded by SPIPO0G0045100, SPIPO0G0084100, SPIPO2G0101400, SPIPO2G0101300, SPIPO18G0030300, SPIPO21G0005700, SPIPO6G0014900

Genes (7): SPIPO0G0045100, SPIPO0G0084100, SPIPO2G0101400, SPIPO2G0101300, SPIPO18G0030300, SPIPO21G0005700, SPIPO6G0014900

Identifier: PWY-6546
Pathway class: Metabolite Inactivation; Metabolic Clusters; Plant Hormone Degradation
Linked pathways: brassinolide -> brassinosteroid biosynthesis II -> brassinosteroid biosynthesis I; castasterone -> brassinosteroid biosynthesis II -> brassinosteroid biosynthesis I
Evidence in the reference record: experimental
References: PMID 14605216, 16214889

Summary (from the reference record of this pathway):
Brassinosteroids (BR) are growth-promoting plant hormones. Brassinolide is the most active BR, whereas 26-hydroxybrassinolide is an inactive hormone [PMID 14605216]. Two CYP450s have been identified in Arabidopsis to inactivate BR, however via different biochemical mechanisms. CYP734A1 (previously called CYP72B1) was shown, biochemically and genetically, to be a C-26 hydroxylase that inactivates BR by converting brassinolide and castasteron to 26-hydroxybrassinolide and 26-hydroxycastasterone, respectively [PMID 14605216]. CYP72C1 is a homolog of CYP734A1. Although metabolite analysis of CYP72C1 over-expression mutant indicated that brassinolide, castasterone, 6-deoxocastasterone, 3-dehydro-6-deoxoteasterone, 6-deoxotyphasterol and typhasterol are all potential substrates of CYP72C1, no corresponding C-26 hydroxylation products was found [PMID 15773851]. The mode of action for CYP72C1 is unclear. In addition to 26-hydroxylation, BR may be inactivated by 23-O-glucosulation. Over-expression of the Arabidopsis UDP-glucosyltransferase UGT73C5 in Arabidopsis plants led to BR-deficient phenotypes. Feeding the UGT73C5-overexpressing plants with castasterone (CS) and brassinolide (BL) caused a two orders of magnitude increase of 23-O-glucosides of CS and BL. The results suggested a role of glucosylation by UGT73C5 in BR homeostasis [PMID 16214889]. A brassinosteroid sulfotransferase activity was also found in Arabidopsis which indicating another possible route of BR-inactivation [PMID 17039368].
